# Amino acid metabolism > biosynthesis > serine family > cysteine > O-acetylserine sulfydrylase (OASS)

Organism: Helianthus annuus
Source: MapMan bin assignment (PLAZA 5.0)

Genes assigned to this bin (4):
HanXRQChr02g0059101, HanXRQChr16g0513741, HanXRQChr10g0294381, HanXRQChr10g0294391

Identifier: 4.1.4.2.2
Parent bin: Amino acid metabolism > biosynthesis > serine family > cysteine
